Organism: Drosophila melanogaster

Inferred computationally, by protein orthology, from the curated human pathway; names of forms and residue numbers follow that pathway's proteins.

Steps:

Step 1: Recruitment of elongation factors to form elongation complex
Equation: TFIIH + PAF1C + Early elongation complex with hyperphosphorylated Pol II CTD + FACT complex + Elongin Complex + TCEA1 (TfIIS) + IWS1 (CG9915) + Spt6 → Elongation complex
Takes place in: nucleoplasm
Where:
  TFIIH = complex of ERCC3 (hay), Ssl1, Tfb1, Xpd, CAK, Tfb4, mrn, Tfb5
  CAK = complex of CDK7, CycH, Mat1
  PAF1C = complex of CTR9, Atu, atms, Ski8 (CG3909), hyx, Ghost homologue of RTF1
  Early elongation complex with hyperphosphorylated Pol II CTD = complex of Ghost homologue of MLLT3, RNA Polymerase II holoenzyme complex (hyperphosphorylated):TFIIF complex, lilli, ELL (Su(Tpl)), Eaf(1-268), P-TEFb complex, NELF complex, template:capped transcript hybrid, DSIF complex, Eaf(1-260), Fcp1, Ghost homologue of MLLT1
  RNA Polymerase II holoenzyme complex (hyperphosphorylated):TFIIF complex = complex of TFIIF, RNA Polymerase II holoenzyme complex (hyperphosphorylated)
  TFIIF = complex of TfIIFalpha, TfIIFbeta
  RNA Polymerase II holoenzyme complex (hyperphosphorylated) = complex of p-S2,S5(CTD)-POLR2A (Polr2A), POLR2G, POLR2J, POLR2B, POLR2E, POLR2K, POLR2I, POLR2L, POLR2H, POLR2F, POLR2C, POLR2D
  p-S2,S5(CTD)-POLR2A (Polr2A): with O-phospho-L-serine at 1843, O-phospho-L-serine at 1847, O-phospho-L-serine at 1850, O-phospho-L-serine at 1857, O-phospho-L-serine at 1861, O-phospho-L-serine at 1864, O-phospho-L-serine at 1868, O-phospho-L-serine at 1871, O-phospho-L-serine at 1875, O-phospho-L-serine at 1878, O-phospho-L-serine at 1882, O-phospho-L-serine at 1889, O-phospho-L-serine at 1892, O-phospho-L-serine at 1896, O-phospho-L-serine at 1899, O-phospho-L-serine at 1906, O-phospho-L-serine at 1910, O-phospho-L-serine at 1913, O-phospho-L-serine at 1917, O-phospho-L-serine at 1920, O-phospho-L-serine at 1924, O-phospho-L-serine at 1927, O-phospho-L-serine at 1931, O-phospho-L-serine at 1934
  P-TEFb complex = complex of CDK9, CCNT1,CCNT2,CCNK
  CCNT1,CCNT2,CCNK = any of CycK, CycT
  NELF complex = complex of Nelf-A, Nelf-E, NELF-B, TH1
  DSIF complex = complex of spt4, phospho-Spt5
  phospho-Spt5: with phosphorylated residue
  FACT complex = complex of Ssrp, dre4
  Elongin Complex = complex of Elongin B:C complex, EloA
  Elongin B:C complex = complex of EloC, EloB
  Elongation complex = complex of TFIIH, PAF1C, Early elongation complex with hyperphosphorylated Pol II CTD, FACT complex, Elongin Complex, TCEA1 (TfIIS), IWS1 (CG9915), Spt6
PMID: 19952111, 17234882, 12676794, 26659056
Follows, from another pathway: Formation of FACT complex; Formation of Elongin complex
Leads on, in another pathway, to: Addition of nucleotides leads to transcript elongation

Participating genes (50): Atu, CG3909, CG9915, Cdk7, Cdk9, Ctr9, CycH, CycK, CycT, Eaf, EloA, EloB, EloC, Fcp1, Mat1, NELF-B, Nelf-A, Nelf-E, Polr2A, Polr2B, Polr2C, Polr2D, Polr2E, Polr2F, Polr2G, Polr2H, Polr2I, Polr2J, Polr2K, Polr2L, Spt5, Spt6, Ssl1, Ssrp, Su(Tpl), TH1, TfIIFalpha, TfIIFbeta, TfIIS, Tfb1, Tfb4, Tfb5, Xpd, atms, dre4, hay, hyx, lilli, mrn, spt4

These steps make up the pathway: Formation of RNA Pol II elongation complex
Reactome R-DME-112382; GO: transcription elongation by RNA polymerase II (GO:0006368)

Parent pathway: RNA Polymerase II Transcription Elongation

PMID: 12676794